L-serine biosynthesis in Megasphaera geminata F0357

Class: Amino-acid biosynthesis. Proteins placed by automatic annotation (unreviewed entries).

Sub-pathway: L-serine from 3-phospho-D-glycerate
Step 1 of 3: phosphoglycerate dehydrogenase (EC 1.1.1.95); 2-oxoglutarate reductase (EC 1.1.1.399). Genes: HMPREF0080_00250 (G9YF40)
  (2R)-3-phosphoglycerate + NAD(+) = 3-phosphooxypyruvate + NADH + H(+) [RHEA:12641]
  (R)-2-hydroxyglutarate + NAD(+) = 2-oxoglutarate + NADH + H(+) [RHEA:49612]
Step 2 of 3: phosphoserine transaminase (EC 2.6.1.52). Genes: HMPREF0080_00251 (G9YF41)
  O-phospho-L-serine + 2-oxoglutarate = 3-phosphooxypyruvate + L-glutamate [RHEA:14329]
  4-(phosphooxy)-L-threonine + 2-oxoglutarate = (R)-3-hydroxy-2-oxo-4-phosphooxybutanoate + L-glutamate [RHEA:16573]
